Organism: Citrus clementina
Source: MapMan bin assignment (PLAZA 5.0)

Chalcone synthase activity (12):
- LOC18042812 (chalcone synthase 2)
- LOC18041607 (chalcone synthase)
- LOC18033130 (chalcone synthase 1)
- LOC18037523 (acridone synthase 2)
- LOC18043353 (F-box/kelch-repeat protein At1g23390)
- LOC18034996 (chalcone synthase)
- LOC18034011 (chalcone synthase)
- LOC18034320 (chalcone synthase)
- LOC18042808 (chalcone synthase)
- LOC18034761 (chalcone synthase 2)
- LOC18037588 (acridone synthase 2)
- LOC18051925 (chalcone synthase 2)

MapMan bin: Secondary metabolism > phenolics > flavonoid biosynthesis > chalcones
Identifier: 9.2.2.2
Parent bin: Secondary metabolism > phenolics > flavonoid biosynthesis
Child terms with annotated genes: Secondary metabolism > phenolics > flavonoid biosynthesis > chalcones > chalcone synthase activity (12)
